Peptidoglycan recycling in Brevibacterium picturae

Class: Cell wall biogenesis. Proteins placed by automatic annotation (unreviewed entries).

Member: anhydro-N-acetylmuramic acid kinase (EC 2.7.1.170). Genes: anmK (SAMN04489751_2515, A0A1H1TYK3)
  1,6-anhydro-N-acetyl-beta-muramate + ATP + H2O = N-acetyl-D-muramate 6-phosphate + ADP + H(+) [RHEA:24952]
